Galactose metabolism in Mycolicibacterium brisbanense

Class: Carbohydrate metabolism. Proteins placed by automatic annotation (unreviewed entries).

Member: UDP-glucose--hexose-1-phosphate uridylyltransferase (EC 2.7.7.12). Genes: RMCB_2782 (A0A100VZB9)
  alpha-D-galactose 1-phosphate + UDP-alpha-D-glucose = alpha-D-glucose 1-phosphate + UDP-alpha-D-galactose [RHEA:13989]
